Phenylalanine metabolism in unclassified Anaeroplasmataceae (metagenomic species pangenome msp_2010)
Subsystem of Gut microbiome atlas model msp_2010, a genome-scale metabolic model of unclassified Anaeroplasmataceae (metagenomic species pangenome msp_2010). It holds 4 reactions.
The model file names no subsystems; reactions are grouped by the subsystem or pathway that their identifiers have in BiGG, VMH, KEGG or MetaCyc, so a group may be only a fragment of its pathway.

1. acetaldehyde:NAD+ oxidoreductase (CoA-acetylating) (rxn00171), EC 1.2.1.10
   NAD + CoA + Acetaldehyde → NADH + Acetyl-CoA + H+  (cytosol)

2. L-Phenylalanine:2-oxoglutarate aminotransferase (rxn00493), EC 2.6.1.1, 2.6.1.1, 2.6.1.9, 2.6.1.5, 2.6.1.57, 2.6.1.58, 2.6.1.9
   2-Oxoglutarate + L-Phenylalanine ⇌ L-Glutamate + Phenylpyruvate  (cytosol)

3. Phenylpropanoate:NAD+ delta2-oxidoreductase (rxn01610), EC 1.3.1.31
   NADH + H+ + (E)-Cinnamate → NAD + Phenylpropanoate  (cytosol)

4. (S)-3-hydroxyacyl-CoA:NAD+ oxidoreductase (rxn04750), EC 1.1.1.35
   NADH + H+ + 3-Oxoadipyl-CoA → NAD + (3S)-3-Hydroxyadipyl-CoA  (cytosol)